Tyrosine, Tryptophan, and Phenylalanine Metabolism in Roseovarius halotolerans CECT 8110
Subsystem of EMBL GEMs Roseovarius halotolerans CECT 8110, a genome-scale metabolic model of Roseovarius halotolerans CECT 8110. It holds 20 reactions and 25 genes.
The model file names no subsystems; reactions are grouped by the subsystem or pathway that their identifiers have in BiGG, VMH, KEGG or MetaCyc, so a group may be only a fragment of its pathway.

- D-Erythrose 4-phosphate + H2O + Phosphoenolpyruvate => 2-Dehydro-3-deoxy-D-arabino-heptonate 7-phosphate + Phosphate in the cytosol. 3-deoxy-D-arabino-heptulosonate 7-phosphate synthetase (EC 2.5.1.54), encoded by WP_085816669.1.
- 2-Dehydro-3-deoxy-D-arabino-heptonate 7-phosphate => 3-Dehydroquinate + Phosphate in the cytosol. 3-dehydroquinate synthase (EC 4.2.3.4), encoded by WP_085816509.1.
- 3-Dehydroquinate => 3-Dehydroshikimate + H2O in the cytosol. 3-dehydroquinate dehydratase, irreversible (EC 4.2.1.10), encoded by WP_085816755.1.
- 3-Dehydroshikimate + H+ + Nicotinamide adenine dinucleotide phosphate - reduced <=> Nicotinamide adenine dinucleotide phosphate + Shikimate in the cytosol. Shikimate dehydrogenase (EC 1.1.1.282), encoded by WP_085817643.1.
- ATP + Shikimate => ADP + H+ + Shikimate 5-phosphate in the cytosol. Shikimate kinase (EC 2.7.1.71), encoded by WP_085816508.1.
- Phosphoenolpyruvate + Shikimate 5-phosphate <=> 5-O-(1-Carboxyvinyl)-3-phosphoshikimate + Phosphate in the cytosol. 3-phosphoshikimate 1-carboxyvinyltransferase (EC 2.5.1.19), encoded by WP_085817236.1.
- 5-O-(1-Carboxyvinyl)-3-phosphoshikimate => Chorismate + Phosphate in the cytosol. Chorismate synthase (EC 4.2.3.5), encoded by WP_085819156.1.
- Chorismate + L-Glutamine => Anthranilate + L-Glutamate + H+ + Pyruvate in the cytosol. Anthranilate synthase (EC 4.1.3.27), encoded by WP_085817361.1 or (WP_085817885.1 and WP_085817889.1).
- Anthranilate + 5-Phospho-alpha-D-ribose 1-diphosphate => Diphosphate + N-(5-Phospho-D-ribosyl)anthranilate in the cytosol. Anthranilate phosphoribosyltransferase (EC 2.4.2.18), encoded by WP_085817890.1.
- N-(5-Phospho-D-ribosyl)anthranilate => 1-(2-Carboxyphenylamino)-1-deoxy-D-ribulose 5-phosphate in the cytosol. Phosphoribosylanthranilate isomerase (irreversible) (EC 5.3.1.24), encoded by WP_085817243.1.
- 1-(2-Carboxyphenylamino)-1-deoxy-D-ribulose 5-phosphate + H+ => C'-(3-Indolyl)-glycerol 3-phosphate + CO2 + H2O in the cytosol. Indole-3-glycerol-phosphate synthase (EC 4.1.1.48), encoded by WP_085817891.1.
- C'-(3-Indolyl)-glycerol 3-phosphate + L-Serine => Glyceraldehyde 3-phosphate + H2O + L-Tryptophan in the cytosol. Tryptophan synthase (indoleglycerol phosphate) (EC 4.2.1.20), encoded by WP_085817245.1 and WP_085817788.1.
- C'-(3-Indolyl)-glycerol 3-phosphate => Glyceraldehyde 3-phosphate + Indole in the cytosol. Tryptophan synthase (indoleglycerol phosphate) (EC 4.2.1.20), encoded by WP_085817788.1.
- Indole + L-Serine => H2O + L-Tryptophan in the cytosol. Tryptophan synthase (indole) (EC 4.2.1.20), encoded by WP_085817245.1.
- 2-Oxoglutarate + L-Phenylalanine <=> L-Glutamate + Phenylpyruvate in the cytosol. Phenylalanine transaminase (EC 2.6.1.9), encoded by WP_085815919.1 or WP_085817290.1 or WP_085817510.1 or WP_085817756.1 or WP_085817883.1 or WP_085818048.1 or WP_085818658.1 or WP_085818955.1.
- 2-Oxoglutarate + L-Tyrosine <=> 3-(4-Hydroxyphenyl)pyruvate + L-Glutamate in the cytosol. Tyrosine transaminase (EC 2.6.1.1, 2.6.1.5, 2.6.1.57), encoded by WP_085815919.1 or WP_085817510.1 or WP_085817883.1 or WP_085818048.1 or WP_085818658.1 or WP_085818955.1.
- Chorismate => Prephenate in the cytosol. Chorismate mutase (EC 5.4.99.5), no gene assigned.
- Nicotinamide adenine dinucleotide + Prephenate => 3-(4-Hydroxyphenyl)pyruvate + CO2 + Nicotinamide adenine dinucleotide - reduced in the cytosol. Prephenate dehydrogenase (EC 1.3.1.12), encoded by WP_085817236.1 or WP_085818657.1.
- H+ + Prephenate => CO2 + H2O + Phenylpyruvate in the cytosol. Prephenate dehydratase (EC 4.2.1.91), encoded by WP_085818751.1.
- H+ + Indolepyruvate <=> CO2 + Indole 3 acetaldehyde in the cytosol. Indole 3 pyruvate decarboxylase (EC 4.1.1.74), no gene assigned.